Glutamine biosynthesis in Pseudoprevotella muciniphila E39

Genome GCF_003265305.2 (Bacteroidota); 2 of 6 orthologous groups present.

- GdhA, Glutamate dehydrogenase (COG0334; EC 1.4.1.2;EC 1.4.1.4): C7Y71_RS04860 (WP_111897266.1, 445 aa), C7Y71_RS09120 (WP_111898153.1, 445 aa)
- GltD, NADPH-dependent glutamate synthase small chain (COG0493; EC 1.4.1.13): C7Y71_RS11610 (WP_111899125.1, 786 aa)
Not found in this genome: GlnA (COG0174), GltB1 (COG0067), GltB2 (COG0069), GltB3 (COG0070)
